Isopentenyl diphosphate biosynthesis via DXP pathway in Corynebacterium lizhenjunii

Class: Isoprenoid biosynthesis. Proteins placed by automatic annotation (unreviewed entries).

Sub-pathway: isopentenyl diphosphate from 1-deoxy-D-xylulose 5-phosphate
Step 1 of 6: 1-deoxy-D-xylulose-5-phosphate reductoisomerase (EC 1.1.1.267). Genes: dxr (G7Y31_07490, A0A7T0KE22)
  2-C-methyl-D-erythritol 4-phosphate + NADP(+) = 1-deoxy-D-xylulose 5-phosphate + NADPH + H(+) [RHEA:13717]
Step 2 of 6: 2-C-methyl-D-erythritol 4-phosphate cytidylyltransferase (EC 2.7.7.60). Genes: ispD (G7Y31_01780, A0A7T0PC94)
  2-C-methyl-D-erythritol 4-phosphate + CTP + H(+) = 4-CDP-2-C-methyl-D-erythritol + diphosphate [RHEA:13429]
Step 3 of 6: 4-(cytidine 5'-diphospho)-2-C-methyl-D-erythritol kinase (EC 2.7.1.148). Genes: ispE (G7Y31_03740, A0A7T0KH23)
  4-CDP-2-C-methyl-D-erythritol + ATP = 4-CDP-2-C-methyl-D-erythritol 2-phosphate + ADP + H(+) [RHEA:18437]
Step 4 of 6: 2-C-methyl-D-erythritol 2,4-cyclodiphosphate synthase (EC 4.6.1.12). Genes: ispF (G7Y31_01785, A0A7T0PA42)
  4-CDP-2-C-methyl-D-erythritol 2-phosphate = 2-C-methyl-D-erythritol 2,4-cyclic diphosphate + CMP [RHEA:23864]
Step 5 of 6: (E)-4-hydroxy-3-methylbut-2-enyl-diphosphate synthase (flavodoxin) (EC 1.17.7.3). Genes: ispG (G7Y31_07480, A0A7T0KD82)
  (2E)-4-hydroxy-3-methylbut-2-enyl diphosphate + oxidized [flavodoxin] + H2O + 2 H(+) = 2-C-methyl-D-erythritol 2,4-cyclic diphosphate + reduced [flavodoxin] [RHEA:43604]
Step 6 of 6: 4-hydroxy-3-methylbut-2-enyl diphosphate reductase (EC 1.17.7.4). Genes: ispH (G7Y31_04150, A0A7T0KFM9)
  dimethylallyl diphosphate + 2 oxidized [2Fe-2S]-[ferredoxin] + H2O = (2E)-4-hydroxy-3-methylbut-2-enyl diphosphate + 2 reduced [2Fe-2S]-[ferredoxin] + 2 H(+) [RHEA:24825]
  isopentenyl diphosphate + 2 oxidized [2Fe-2S]-[ferredoxin] + H2O = (2E)-4-hydroxy-3-methylbut-2-enyl diphosphate + 2 reduced [2Fe-2S]-[ferredoxin] + 2 H(+) [RHEA:24488]
